EMBL GEMs Thermomicrobium roseum DSM 5159: Carbohydrates and related molecules
Organism: Thermomicrobium roseum DSM 5159
10 reactions and 7 genes.
The model file names no subsystems; reactions are grouped by the subsystem or pathway that their identifiers have in BiGG, VMH, KEGG or MetaCyc, so a group may be only a fragment of its pathway.

1. Aldehyde dehydrogenase  propanal  NAD
   H2O + Nicotinamide adenine dinucleotide + Propanal → 2 H+ + Nicotinamide adenine dinucleotide - reduced + Propionate (n-C3:0)  (cytosol)
   Genes: WP_015922767.1

2. Aldehyde dehydrogenase  aminoacetaldehyde  NAD
   H2O + Nicotinamide adenine dinucleotide + Aminoacetaldehyde → Glycine + H+ + Nicotinamide adenine dinucleotide - reduced  (cytosol)
   Genes: WP_015922767.1

3. Aldehyde dehydrogenase  hexanal  NAD, EC 1.2.1.3, 1.2.1.36, 1.2.1.48
   H2O + Nicotinamide adenine dinucleotide + Hexanal → 2 H+ + Hexanoate (n-C6:0) + Nicotinamide adenine dinucleotide - reduced  (cytosol)
   Genes: WP_015922767.1

4. FORAMD, EC 3.5.1.49
   H2O + Formamide → Formate + Ammonium  (cytosol)
   Genes: WP_012641717.1

5. Glyoxalate carboligase, EC 4.1.1.47
   2 Glyoxylate + H+ → CO2 + 2 Hydroxy 3 oxopropanoate  (cytosol)
   Genes: WP_012642774.1

6. 2 hydroxy 3 oxopropionate reductase  NAD, EC 1.1.1, 1.1.1.60
   (R)-Glycerate + Nicotinamide adenine dinucleotide ⇌ H+ + Nicotinamide adenine dinucleotide - reduced + 2 Hydroxy 3 oxopropanoate  (cytosol)
   Genes: WP_012642859.1

7. Inositol catabolic reactions  lumped
   ATP + 2-Inosose → ADP + Dihydroxyacetone phosphate + 2 H+ + Malonate semialdehyde  (cytosol)

8. Methyl cis aconitase
   2-Methylcitrate ⇌ Methylisocitrate  (cytosol)
   Genes: WP_081433483.1

9. Maltodextrin glucosidase  dextrin
   2 H2O + Dextrin → 2 D-Glucose  (cytosol)
   Genes: WP_012641496.1

10. Tartrate decarboxylase, EC 4.1.1.73
   H+ + L-tartrate → CO2 + (R)-Glycerate  (cytosol)
   Genes: WP_015922291.1

Genes: WP_015922767.1, WP_012641717.1, WP_012642774.1, WP_012642859.1, WP_081433483.1, WP_012641496.1, WP_015922291.1